Organism: Vanilla planifolia
Source: MapMan bin assignment (PLAZA 5.0)

Head module (11):
HPP92_021909 HPP92_008247 HPP92_009844 HPP92_007682 HPP92_007131 HPP92_023119 HPP92_009229 HPP92_024623 HPP92_020598 HPP92_010681 HPP92_003728

Middle module (8):
HPP92_012944 HPP92_013495 HPP92_020684 HPP92_021475 HPP92_023833 HPP92_023888 HPP92_025871 HPP92_026048

Tail module (17):
HPP92_027116, HPP92_001441, HPP92_013432, HPP92_001347, HPP92_028517, HPP92_017081, HPP92_019993, HPP92_010547, HPP92_026425, HPP92_014777, HPP92_011325, HPP92_011324, HPP92_001371, HPP92_028530, HPP92_011323, HPP92_010845, HPP92_011322

Regulatory kinase module (7):
HPP92_014416, HPP92_028275, HPP92_009741, HPP92_001407, HPP92_014422, HPP92_021119, HPP92_025394

Other components (5):
HPP92_003405, HPP92_025127, HPP92_003426, HPP92_006789, HPP92_024319

MapMan bin: RNA biosynthesis > RNA polymerase II-dependent transcription > transcription co-activation > MEDIATOR complex
Identifier: 15.3.4.4
Parent bin: RNA biosynthesis > RNA polymerase II-dependent transcription > transcription co-activation
Child terms with annotated genes: RNA biosynthesis > RNA polymerase II-dependent transcription > transcription co-activation > MEDIATOR complex > head module (11); RNA biosynthesis > RNA polymerase II-dependent transcription > transcription co-activation > MEDIATOR complex > middle module (8); RNA biosynthesis > RNA polymerase II-dependent transcription > transcription co-activation > MEDIATOR complex > tail module (17); RNA biosynthesis > RNA polymerase II-dependent transcription > transcription co-activation > MEDIATOR complex > regulatory kinase module (7); RNA biosynthesis > RNA polymerase II-dependent transcription > transcription co-activation > MEDIATOR complex > other components (5)
